Lysosome - Rhizobium anhuiense bv. trifolii
KEGG pathway raw04142
Organism: Rhizobium anhuiense bv. trifolii (Prokaryotes > Bacteria > Alphaproteobacteria > Rhizobium)
The steps and any description are KEGG's general ones. This genome's genes are matched to them by orthology.
Class: Cellular Processes > Transport and catabolism

Lysosomes are membrane-delimited organelles in animal cells serving as the cell's main digestive compartment to which all sorts of macromolecules are delivered for degradation. They contain more than 40 hydrolases in an acidic environment (pH of about 5). After synthesis in the ER, lysosomal enzymes are decorated with mannose-6-phosphate residues, which are recognized by mannose-6-phosphate receptors in the trans-Golgi network. They are packaged into clathrin-coated vesicles and are transported to late endosomes. Substances for digestion are acquired by the lysosomes via a series of processes including endocytosis, phagocytosis, and autophagy.

Genes
- NE851_00380: glycosyl hydrolase [K01217; EC 3.2.1.76]
- NE851_00340: alpha-L-fucosidase [K01206; EC 3.2.1.51]
- NE851_34580: alpha-L-fucosidase [K01206; EC 3.2.1.51]
- NE851_05215: beta-N-acetylhexosaminidase [K12373; EC 3.2.1.52]
- NE851_30355: family 20 glycosylhydrolase [K12373; EC 3.2.1.52]
- NE851_12505: glycoside hydrolase family 2 protein [K01192; EC 3.2.1.25]
- NE851_22865: glycoside hydrolase family 2 protein [K01192; EC 3.2.1.25]
